GMP biosynthesis in Dyella solisilvae

Class: Purine metabolism. Proteins placed by automatic annotation (unreviewed entries).

Sub-pathway: GMP from XMP (L-Gln route)
Step 1 of 1: GMP synthase (glutamine-hydrolyzing) (EC 6.3.5.2). Genes: guaA (DVT68_16660, A0A370K408)
  XMP + L-glutamine + ATP + H2O = GMP + L-glutamate + AMP + diphosphate + 2 H(+) [RHEA:11680]
